Riboflavin biosynthesis in Boseongicola aestuarii

Class: Cofactor biosynthesis. Proteins placed by automatic annotation (unreviewed entries).

Sub-pathway: 2-hydroxy-3-oxobutyl phosphate from D-ribulose 5-phosphate
Step 1 of 1: 3,4-dihydroxy-2-butanone-4-phosphate synthase (EC 4.1.99.12). Genes: ribBA (BOA8489_02865, A0A238J206)
  D-ribulose 5-phosphate = (2S)-2-hydroxy-3-oxobutyl phosphate + formate + H(+) [RHEA:18457]

Sub-pathway: 5-amino-6-(D-ribitylamino)uracil from GTP
Step 1 of 4: GTP cyclohydrolase II (EC 3.5.4.25). Genes: ribA (BOA8489_01376, A0A238IZ60)
  GTP + 4 H2O = 2,5-diamino-6-hydroxy-4-(5-phosphoribosylamino)-pyrimidine + formate + 2 phosphate + 3 H(+) [RHEA:23704]
Step 2 of 4: diaminohydroxyphosphoribosylaminopyrimidine deaminase (EC 3.5.4.26); 5-amino-6-(5-phosphoribosylamino)uracil reductase (EC 1.1.1.193). Genes: ribD (BOA8489_02859, A0A238J3B9)
  2,5-diamino-6-hydroxy-4-(5-phosphoribosylamino)-pyrimidine + H2O + H(+) = 5-amino-6-(5-phospho-D-ribosylamino)uracil + NH4(+) [RHEA:21868]
  5-amino-6-(5-phospho-D-ribitylamino)uracil + NADP(+) = 5-amino-6-(5-phospho-D-ribosylamino)uracil + NADPH + H(+) [RHEA:17845]

Sub-pathway: riboflavin from 2-hydroxy-3-oxobutyl phosphate and 5-amino-6-(D-ribitylamino)uracil
Step 1 of 2: 6,7-dimethyl-8-ribityllumazine synthase (EC 2.5.1.78). Genes: ribH1 (BOA8489_02866, A0A238J1X7)
  (2S)-2-hydroxy-3-oxobutyl phosphate + 5-amino-6-(D-ribitylamino)uracil = 6,7-dimethyl-8-(1-D-ribityl)lumazine + phosphate + 2 H2O + H(+) [RHEA:26152]
